DTDP-L-rhamnose biosynthesis in Mucilaginibacter ginkgonis

Class: Carbohydrate biosynthesis. Proteins placed by automatic annotation (unreviewed entries).

Member: dTDP-4-dehydrorhamnose 3,5-epimerase (EC 5.1.3.13). Genes: rfbC (GO620_000025, A0A6I4HZW1)
  dTDP-4-dehydro-6-deoxy-alpha-D-glucose = dTDP-4-dehydro-beta-L-rhamnose [RHEA:16969]
Member: dTDP-4-dehydrorhamnose reductase (EC 1.1.1.133). Genes: rfbD (GO620_008645, A0A6I4HX31), GO620_005275 (A0A6I4IP13)
  dTDP-beta-L-rhamnose + NADP(+) = dTDP-4-dehydro-beta-L-rhamnose + NADPH + H(+) [RHEA:21796]
